A KEGG organism pathway
Organism: Superficieibacter sp. HKU1 (Prokaryotes > Bacteria > Enterobacteria > Superficieibacter)
Genes are placed on KEGG's reference pathway by orthology. The organism may not use every step.

Reaction sequence 1:
(1) D-Galactose <=> alpha-D-Galactose (R10619, EC 5.1.3.3). Catalysed by aldose 1-epimerase: galM (P0H77_07835), P0H77_22735, P0H77_22795.
(2) alpha-D-Galactose => alpha-D-Galactose 1-phosphate. ATP + alpha-D-Galactose <=> ADP + alpha-D-Galactose 1-phosphate (R01092, EC 2.7.1.6). Catalysed by galactokinase: galK (P0H77_07840).
(3) alpha-D-Galactose 1-phosphate + UDP-glucose <=> UDP-alpha-D-galactose + D-Glucose 1-phosphate. UDP-glucose + alpha-D-Galactose 1-phosphate <=> D-Glucose 1-phosphate + UDP-alpha-D-galactose (R00955, EC 2.7.7.12). Catalysed by UDPglucose--hexose-1-phosphate uridylyltransferase: galT (P0H77_07845).
(4) UDP-alpha-D-galactose <=> UDP-glucose. UDP-glucose <=> UDP-alpha-D-galactose (R00291, EC 5.1.3.2). Catalysed by UDP-glucose 4-epimerase: galE (P0H77_07850).

Reaction sequence 2:
(1) D-Galactonate => 2-Dehydro-3-deoxy-D-galactonate. D-Galactonate <=> 2-Dehydro-3-deoxy-D-galactonate + H2O (R03033, EC 4.2.1.6). Catalysed by galactonate dehydratase: dgoD (P0H77_00050).
(2) 2-Dehydro-3-deoxy-D-galactonate => 2-Dehydro-3-deoxy-6-phospho-D-galactonate. ATP + 2-Dehydro-3-deoxy-D-galactonate <=> ADP + 2-Dehydro-3-deoxy-6-phospho-D-galactonate (R03387, EC 2.7.1.58). Catalysed by 2-dehydro-3-deoxygalactonokinase: P0H77_00040, P0H77_05645, P0H77_06755.
(3) 2-Dehydro-3-deoxy-6-phospho-D-galactonate => D-Glyceraldehyde 3-phosphate. 2-Dehydro-3-deoxy-6-phospho-D-galactonate <=> Pyruvate + D-Glyceraldehyde 3-phosphate (R01064, EC 4.1.2.21). Catalysed by 2-dehydro-3-deoxyphosphogalactonate aldolase: P0H77_00045, P0H77_05640, P0H77_06760.
(4) D-Glyceraldehyde 3-phosphate => 3-Phospho-D-glyceroyl phosphate. D-Glyceraldehyde 3-phosphate + Orthophosphate + NAD+ <=> 3-Phospho-D-glyceroyl phosphate + NADH + H+ (R01061, EC 1.2.1.12). Catalysed by glyceraldehyde 3-phosphate dehydrogenase (phosphorylating): gapA (P0H77_09770), gap (P0H77_12345).
(5) 3-Phospho-D-glyceroyl phosphate => 3-Phospho-D-glycerate. ATP + 3-Phospho-D-glycerate <=> ADP + 3-Phospho-D-glyceroyl phosphate (R01512, EC 2.7.2.3). Catalysed by phosphoglycerate kinase: pgk (P0H77_17895).

Further reactions:
  D-Tagatose <=> D-Tagatose 6-phosphate. ATP + D-Tagatose <=> ADP + D-Tagatose 6-phosphate (R02927, EC 2.7.1.101). Catalysed by tagatose kinase: P0H77_19705.
  D-Tagatose 6-phosphate <=> D-Tagatose 1,6-bisphosphate. D-Tagatose 6-phosphate + ATP <=> D-Tagatose 1,6-bisphosphate + ADP (R03236, EC 2.7.1.11). Catalysed by 6-phosphofructokinase 1: pfkA (P0H77_22360); 6-phosphofructokinase 2: pfkB (P0H77_12020).
  D-Tagatose 1,6-bisphosphate <=> Glycerone phosphate + D-Glyceraldehyde 3-phosphate (R01069, EC 4.1.2.40). Catalysed by tagatose 1,6-diphosphate aldolase: P0H77_09155; tagatose 1,6-diphosphate aldolase GatY/KbaY: P0H77_19715, P0H77_19875; D-tagatose-1,6-bisphosphate aldolase subunit GatZ/KbaZ: gatZ (P0H77_19880).
  D-Tagatose 6-phosphate <=> D-Tagatose 1,6-bisphosphate. CTP + D-Tagatose 6-phosphate <=> CDP + D-Tagatose 1,6-bisphosphate (R03237, EC 2.7.1.11). Catalysed by 6-phosphofructokinase 1: pfkA; 6-phosphofructokinase 2: pfkB.
  D-Tagatose 6-phosphate <=> D-Tagatose 1,6-bisphosphate. UTP + D-Tagatose 6-phosphate <=> UDP + D-Tagatose 1,6-bisphosphate (R03238, EC 2.7.1.11). Catalysed by 6-phosphofructokinase 1: pfkA; 6-phosphofructokinase 2: pfkB.
  D-Tagatose 6-phosphate <=> D-Tagatose 1,6-bisphosphate. ITP + D-Tagatose 6-phosphate <=> IDP + D-Tagatose 1,6-bisphosphate (R03239, EC 2.7.1.11). Catalysed by 6-phosphofructokinase 1: pfkA; 6-phosphofructokinase 2: pfkB.
  Galactitol => Galactitol 1-phosphate. Galactitol + Protein N(pi)-phospho-L-histidine <=> Galactitol 1-phosphate + Protein histidine (R05570, EC 2.7.1.200). Catalysed by galactitol PTS system EIIA component: P0H77_19325, gatA (P0H77_19885); galactitol PTS system EIIB component: P0H77_19315, gatB (P0H77_19890); galactitol PTS system EIIC component: P0H77_19320, P0H77_19895.
  Galactitol 1-phosphate => D-Tagatose 6-phosphate. Galactitol 1-phosphate + NAD+ <=> D-Tagatose 6-phosphate + NADH + H+ (R05571, EC 1.1.1.251). Catalysed by galactitol-1-phosphate 5-dehydrogenase: gatD (P0H77_19900).
  D-Galactose <=> D-Tagatose (R13545, EC 5.3.1.4). Catalysed by L-arabinose isomerase: araA (P0H77_04445).
  Lactose => alpha-D-Glucose + D-Galactose. Lactose + H2O <=> alpha-D-Glucose + D-Galactose (R01678, EC 3.2.1.23). Catalysed by beta-galactosidase: P0H77_01775.
  alpha-D-Glucose <=> alpha-D-Glucose 6-phosphate. ATP + alpha-D-Glucose <=> ADP + alpha-D-Glucose 6-phosphate (R01786, EC 2.7.1.2). Catalysed by glucokinase: glk (P0H77_15250).
  Galactan => D-Galactose. Galactan + H2O <=> D-Galactose + Galactan (R01105, EC 3.2.1.23). Catalysed by beta-galactosidase: P0H77_01775.
  alpha-D-Galactosyl-(1->3)-1D-myo-inositol <=> D-Galactose + myo-Inositol. alpha-D-Galactosyl-(1->3)-1D-myo-inositol + H2O <=> myo-Inositol + D-Galactose (R01194, EC 3.2.1.22). Catalysed by alpha-galactosidase: P0H77_15730, P0H77_22520.
  Raffinose => Sucrose. Raffinose + H2O <=> D-Galactose + Sucrose (R01103, EC 3.2.1.22). Catalysed by alpha-galactosidase: P0H77_15730, P0H77_22520.
  Sucrose => D-Glucose + D-Fructose. Sucrose + H2O <=> D-Fructose + D-Glucose (R00801, EC 3.2.1.20). Catalysed by alpha-glucosidase: malZ (P0H77_05860).
  Melibiose => D-Galactose + D-Glucose. Melibiose + H2O <=> D-Galactose + D-Glucose (R01101, EC 3.2.1.22). Catalysed by alpha-galactosidase: P0H77_15730, P0H77_22520.
  Stachyose => D-Galactose + Raffinose. Stachyose + H2O <=> Raffinose + D-Galactose (R03634, EC 3.2.1.22). Catalysed by alpha-galactosidase: P0H77_15730, P0H77_22520.
  D-Gal alpha 1->6D-Gal alpha 1->6D-Glucose => Melibiose + D-Galactose. D-Gal alpha 1->6D-Gal alpha 1->6D-Glucose + H2O <=> D-Galactose + Melibiose (R05549, EC 3.2.1.22). Catalysed by alpha-galactosidase: P0H77_15730, P0H77_22520.
  D-Glucose 1-phosphate <=> UDP-glucose. UTP + D-Glucose 1-phosphate <=> Diphosphate + UDP-glucose (R00289, EC 2.7.7.9). Catalysed by UTP--glucose-1-phosphate uridylyltransferase: galU (P0H77_12110), galF (P0H77_13810).
  D-Glucose 1-phosphate <=> alpha-D-Glucose 6-phosphate (R00959, EC 5.4.2.2). Catalysed by phosphoglucomutase: pgm (P0H77_07530).
  3-beta-D-Galactosyl-sn-glycerol <=> Glycerol + D-Galactose. 3-beta-D-Galactosyl-sn-glycerol + H2O <=> D-Galactose + Glycerol (R01104, EC 3.2.1.22). Catalysed by alpha-galactosidase: P0H77_15730, P0H77_22520.
  Epimelibiose <=> D-Mannose + D-Galactose. Epimelibiose + H2O <=> D-Mannose + D-Galactose (R01329, EC 3.2.1.22). Catalysed by alpha-galactosidase: P0H77_15730, P0H77_22520.
  Melibiitol <=> D-Sorbitol + D-Galactose. Melibiitol + H2O <=> D-Sorbitol + D-Galactose (R02926, EC 3.2.1.22). Catalysed by alpha-galactosidase: P0H77_15730, P0H77_22520.
  D-Galactosamine 6-phosphate => D-Tagatose 6-phosphate. D-Galactosamine 6-phosphate + H2O <=> D-Tagatose 6-phosphate + Ammonia (R08365, EC 3.5.99.-). Catalysed by D-galactosamine 6-phosphate deaminase/isomerase: P0H77_21530.

Compounds on the reference map, across all species:
UDP-glucose; D-Glucose; UDP-alpha-D-galactose; D-Fructose 6-phosphate; Sucrose; D-Fructose; D-Glucose 1-phosphate; Glycerone phosphate; Glycerol; D-Glyceraldehyde 3-phosphate; D-Galactose; myo-Inositol; D-Mannose; Lactose; alpha-D-Glucose; alpha-D-Galactose 1-phosphate; Raffinose; D-Glyceraldehyde; alpha-D-Glucose 6-phosphate; D-Sorbitol; D-Tagatose; D-Galactonate; alpha-D-Galactose; D-Tagatose 6-phosphate; D-Galactose 6-phosphate; N-Acetyl-D-galactosamine; 2-Dehydro-3-deoxy-D-galactonate; alpha-D-Galactosyl-(1->3)-1D-myo-inositol; 2-Dehydro-3-deoxy-6-phospho-D-galactonate; Stachyose; Galactitol; D-Galactosamine; D-Galactono-1,5-lactone; D-Galactono-1,4-lactone; UDP-alpha-D-galactofuranose; D-Tagatose 1,6-bisphosphate; Lactose 6'-phosphate; Melibiitol; Epimelibiose; 3-beta-D-Galactosyl-sn-glycerol; Melibiose; D-Gal alpha 1->6D-Gal alpha 1->6D-Glucose; Galactan; Galactitol 1-phosphate; N-Acetyl-D-galactosamine 6-phosphate; D-Galactosamine 6-phosphate

The pathway described above: Galactose metabolism - Superficieibacter sp. HKU1
KEGG pathway supe00052
Class: Metabolism > Carbohydrate metabolism

Modules complete in this genome:
  Galactonate degradation, De Ley-Doudoroff pathway, galactonate => glycerate-3P (M00552)
  Galactose degradation, Leloir pathway, galactose => alpha-D-glucose-1P (M00632)
  UDP-Gal biosynthesis, Gal => UDP-Gal (M00554)

Related pathways:
  Glycolysis / Gluconeogenesis; Pentose phosphate pathway; Pentose and glucuronate interconversions; Fructose and mannose metabolism; Amino sugar and nucleotide sugar metabolism
